S-adenosyl-L-methionine biosynthesis in Arthrobacter cheniae

Class: Amino-acid biosynthesis. Proteins placed by automatic annotation (unreviewed entries).

Sub-pathway: S-adenosyl-L-methionine from L-methionine
Step 1 of 1: methionine adenosyltransferase (EC 2.5.1.6). Genes: metK (D6T63_03790, A0A3A5MA64)
  L-methionine + ATP + H2O = S-adenosyl-L-methionine + phosphate + diphosphate [RHEA:21080]
